Actinomyces naeslundii ATCC 27039
=================================

Carbohydrate-active enzymes of this genome, by CAZy family (locus or protein name [GenBank protein]).
Taxonomy ID: 1655
Lineage: cellular organisms; Bacteria; Bacillati; Actinomycetota; Actinomycetes; Actinomycetales; Actinomycetaceae; Actinomyces
Glycoside Hydrolases (GH) in 35 proteins; GlycosylTransferases (GT) in 50 proteins; Carbohydrate Esterases (CE) in 1 proteins; Carbohydrate-Binding Modules (CBM) in 8 proteins

GH1 (1): ATCC27039_08910 (BglA) [BDH76765.1]
GH2 (1): ATCC27039_22770 [BDH78151.1]
GH3 (2): ATCC27039_18420 (YejJ) [BDH77716.1]; ATCC27039_03080 [BDH76182.1]
GH13 (9): ATCC27039_13780 [BDH77252.1]; ATCC27039_23030 [BDH78177.1]; ATCC27039_14730 [BDH77347.1]; ATCC27039_13330 (TreA) [BDH77207.1]; ATCC27039_03160 [BDH76190.1]; ATCC27039_10570 [BDH76931.1]; ATCC27039_15050 [BDH77379.1]; ATCC27039_14720 (GlgE) [BDH77346.1]; ATCC27039_20490 [BDH77923.1]
GH16 (2): ATCC27039_24910 [BDH78365.1]; ATCC27039_09950 [BDH76869.1]
GH29 (1): ATCC27039_06290 [BDH76503.1]
GH31 (1): ATCC27039_15060 [BDH77380.1]
GH32 (2): ATCC27039_03600 [BDH76234.1]; ATCC27039_09300 (ScrB) [BDH76804.1]
GH32+CBM38+CBM38 (1): ATCC27039_25480 [BDH78422.1]
GH33 (3): ATCC27039_17990 [BDH77673.1]; ATCC27039_15850 [BDH77459.1]; ATCC27039_04920 (fragment) [BDH76366.1]
GH36 (2): ATCC27039_23740 [BDH78248.1]; ATCC27039_05870 (GalA) [BDH76461.1]
GH42 (1): ATCC27039_15840 [BDH77458.1]
GH68 (1): ATCC27039_03610 (SacB) [BDH76235.1]
GH77 (1): ATCC27039_14080 [BDH77282.1]
GHnc (2): ATCC27039_12170 [BDH77091.1]; ATCC27039_26510 [BDH78525.1]
GT1 (2): ATCC27039_06610 [BDH76535.1]; ATCC27039_11850 [BDH77059.1]
GT2 (15): ATCC27039_09420 [BDH76816.1]; ATCC27039_21890 [BDH78063.1]; ATCC27039_13420 (TuaG) [BDH77216.1]; ATCC27039_26770 [BDH78551.1]; ATCC27039_16290 [BDH77503.1]; ATCC27039_16560 [BDH77530.1]; ATCC27039_16390 [BDH77513.1]; ATCC27039_26270 (HasA) [BDH78501.1]; ATCC27039_16580 (WbbL) [BDH77532.1]; ATCC27039_12110 [BDH77085.1]; ATCC27039_16280 (fragment) [BDH77502.1]; ATCC27039_26780 [BDH78552.1]; ATCC27039_26760 [BDH78550.1]; ATCC27039_25100 [BDH78384.1]; ATCC27039_04610 [BDH76335.1]
GT4 (20): ATCC27039_16260 (fragment) [BDH77500.1]; ATCC27039_16500 (fragment) [BDH77524.1]; ATCC27039_00360 [BDH75910.1]; ATCC27039_04660 [BDH76340.1]; ATCC27039_16460 [BDH77520.1]; ATCC27039_16510 [BDH77525.1]; ATCC27039_06590 [BDH76533.1]; ATCC27039_16270 [BDH77501.1]; ATCC27039_06080 [BDH76482.1]; ATCC27039_26710 [BDH78545.1]; ATCC27039_06840 [BDH76558.1]; ATCC27039_13410 (EpsF) [BDH77215.1]; ATCC27039_18780 [BDH77752.1]; ATCC27039_04670 [BDH76341.1]; ATCC27039_07640 [BDH76638.1]; ATCC27039_11430 [BDH77017.1]; ATCC27039_10490 [BDH76923.1]; ATCC27039_26700 [BDH78544.1]; ATCC27039_06600 [BDH76534.1]; ATCC27039_04570 [BDH76331.1]
GT28 (1): ATCC27039_12330 (MurG) [BDH77107.1]
GT35 (1): ATCC27039_14760 [BDH77350.1]
GT39 (1): ATCC27039_26440 [BDH78518.1]
GT51 (2): ATCC27039_23220 [BDH78196.1]; ATCC27039_20310 [BDH77905.1]
GT87 (1): ATCC27039_19490 [BDH77823.1]
GT119 (2): ATCC27039_12340 [BDH77108.1]; ATCC27039_23840 [BDH78258.1]
GT122 (1): ATCC27039_13400 [BDH77214.1]
GTnc (4): ATCC27039_04550 [BDH76329.1]; ATCC27039_04590 [BDH76333.1]; ATCC27039_16180 [BDH77492.1]; ATCC27039_16470 [BDH77521.1]
CE9 (1): ATCC27039_03370 [BDH76211.1]
CBM48+GH13 (5): ATCC27039_14690 [BDH77343.1]; ATCC27039_10560 [BDH76930.1]; ATCC27039_14750 (GlgB) [BDH77349.1]; ATCC27039_10580 [BDH76932.1]; ATCC27039_24370 [BDH78311.1]
CBM50 (2): ATCC27039_21210 [BDH77995.1]; ATCC27039_15990 [BDH77473.1]